Pathway: Bacterial secretion system - Paucilactobacillus oligofermentans
KEGG pathway lol03070
Organism: Paucilactobacillus oligofermentans (Prokaryotes > Bacteria > Bacilli > Paucilactobacillus)
Derived from the reference map by orthology, which does not show that the pathway is active here.
Class: Environmental Information Processing > Membrane transport

Genes
- secE (LACOL_1434): Preprotein translocase subunit SecE [K03073]
- secG (LACOL_1367): Preprotein translocase SecG [K03075]
- secY1 (LACOL_0505): Preprotein translocase chain homolog SecY1 [K03076]
- secY2 (LACOL_1681): Protein translocase subunit SecY2 [K03076]
- yajC (LACOL_1252): Translocase subunit YajC [K03210]
- LACOL_0763: Putative OxaA-like protein [K03217]
- oxaA (LACOL_1720): Membrane protein OxaA [K03217]
- secA1 (LACOL_1398): Protein translocase subunit SecA1 [K03070; EC 7.4.2.8]
- secA2 (LACOL_1682): Protein translocase subunit SecA2 [K03070; EC 7.4.2.8]
- ftsY (LACOL_0881): Signal recognition particle-docking protein FtsY [K03110]
- LACOL_0883: Signal recognition particle protein Ffh [K03106; EC 3.6.5.4]
